Target: ATAD2
Organism: Homo sapiens
Evidence: text mining, prediction, high-throughput screens or automatic expansion of pathway diagrams; not curated as such by hand
Identifier: Q6PL18
Protein name: ATPase family AAA domain-containing protein 2

Text-mined or predicted regulation:
- NCOA3 (Nuclear receptor coactivator 3) induces transcription of ATAD2 [ExTRI; PMID 17998543]
- Transcription factors without a cited paper, each regulates transcription of ATAD2: CEBPA, ETS1, FOS, GATA3, HNF4A, PRDM14, STAT1, TFAP2C [PAZAR, DoRothEA confidence D]; CTCF [ENCODE-distal, PAZAR, DoRothEA confidence D]; EGR1 [PAZAR, ReMap, DoRothEA confidence B]; EP300, HDAC2, HEY1, RAD21, SP1, USF1 [ENCODE-distal]; FOXA1 [ENCODE-distal, ENCODE-proximal, PAZAR, DoRothEA confidence D]; FOXA2 [ENCODE-distal, ENCODE-proximal]; FOXP1, HMBOX1, KMT2A, RARA, TBP, TEAD2, TGIF2 [ReMap, DoRothEA confidence D]; HBP1, MXI1 [ARACNe-GTEx, ReMap, DoRothEA confidence C]; TAF1 [ENCODE-proximal]